EMBL GEMs Rhodospira trueperi ATCC 700224: genome-scale metabolic model of Rhodospira trueperi ATCC 700224
Built automatically with CarveMe from the RefSeq genome (Machado et al. 2018, PMID 30192979).

The model has 1606 reactions, 1172 metabolites and 776 genes. Metabolites by compartment: cytosol 837, periplasm 185, extracellular space 150.
The model file names no subsystems; reactions are grouped by the subsystem or pathway that their identifiers have in BiGG, VMH, KEGG or MetaCyc, so a group may be only a fragment of its pathway.

Subsystems (reactions, genes):
- Exchange and demand reactions: 150, 0
- Cofactor and Prosthetic Group Biosynthesis: 125, 104
- Transport, Inner Membrane: 118, 79
- Cell Envelope Biosynthesis: 112, 45
- Glycerophospholipid metabolism: 102, 14
- Nucleotide Salvage Pathway: 86, 49
- Alternate Carbon Metabolism: 79, 70
- Transport, Outer Membrane Porin: 72, 6
- Transport: 55, 59
- Membrane Lipid Metabolism: 51, 25
- Lipopolysaccharide Biosynthesis / Recycling: 43, 22
- Arginine and proline metabolism: 36, 27
- Murein Recycling: 30, 20
- Inorganic Ion Transport and Metabolism: 29, 26
- Transport, Outer Membrane: 23, 7
- Tyrosine, Tryptophan, and Phenylalanine Metabolism: 23, 27
- Transport, extracellular: 22, 12
- Oxidative Phosphorylation: 22, 20
- Glycolysis / Gluconeogenesis: 22, 26
- Purine and Pyrimidine Biosynthesis: 21, 22
- PHAs Metabolism: 20, 2
- Valine, leucine, and isoleucine metabolism: 16, 16
- Methionine Metabolism: 15, 15
- Reactions with no subsystem: 15, 13
- Aromatic Compound degradation: 13, 8
- Threonine and Lysine Metabolism: 13, 16
- Citric Acid Cycle: 12, 16
- Cysteine Metabolism: 12, 17
- Murein Biosynthesis: 12, 9
- Histidine metabolism: 11, 12
- Folate Metabolism: 10, 7
- Glycine and Serine Metabolism: 9, 15
- Pyruvate metabolism: 8, 10
- Alanine and Aspartate Metabolism: 8, 13
- Pentose phosphate pathway: 7, 6
- Vitamins and Cofactor Biosynthesis: 6, 4
- Lysine metabolism: 6, 4
- Glycine, serine and threonine metabolism: 6, 7
- Anaplerotic Reactions: 6, 6
- Lipids: 5, 1
- Carbohydrates and related molecules: 5, 4
- Methylglyoxal Metabolism: 5, 4
- Energy Metabolism: 5, 7
- Nitrogen metabolism: 5, 3
- Aromatic Compounds Degradation, B Ketoadipate pathway: 4, 3
- TCA cycle: 4, 8
- Amino Acid Metabolism: 4, 4
- Redox Metabolism: 4, 2
- Amino acids and related molecules: 4, 5
- 4 hydroxyphenylacetate catabolism: 4, 2
- Valine, leucine and isoleucine degradation: 4, 3
- Glyoxylate Metabolism: 4, 3
- NAD Metabolism: 4, 2
- Central Metabolism: 4, 5
- 1 2 Propanediol Catabolism: 3, 0
- Aromatic Acid Breakdown: 3, 2
- Fatty Acid Degradation: 3, 3
- Butanoate metabolism: 3, 2
- Nucleotides and nucleic acids: 3, 4
- Lysine biosynthesis: 3, 2
- Nucleotide Metabolism: 3, 3
- Nucleotides: 3, 3
- Sulfur metabolism: 3, 1
- Fatty acid activation: 3, 3
- Fatty Acid Metabolism: 3, 0
- Fructose and mannose metabolism: 3, 3
- Glutamate metabolism: 3, 5
- Glyoxylate and dicarboxylate metabolism: 3, 6
- Glutathione metabolism: 3, 3
- Glycine, serine, alanine, and threonine metabolism: 3, 3
- Glycerolipid metabolism: 2, 3
- Tryptophan metabolism: 2, 2
- ATP-driven transport: 2, 5
- Other Amino Acid Metabolism: 2, 3
- Purine metabolism: 2, 0
- Pyrimidine metabolism: 2, 2
- Galactose metabolism: 2, 0
- Putative Transporters: 2, 1
- Calvin cycle/Pentose phosphate pathway: 2, 2
- Tyrosine metabolism: 2, 1
- Biomass and maintenance functions: 2, 2
- Respiration: 2, 2
- Ubiquinone and other terpenoid-quinone biosynthesis: 1, 1
- Benzoate degradation: 1, 2
- Urea cycle and metabolism of amino groups: 1, 1
- Aminosugars metabolism: 1, 0
- Carbohydrate Metabolism: 1, 0
- Propanoate metabolism: 1, 3
- Purine metabolism (De novo): 1, 2
- Stickland Reaction: 1, 1
- Ubiquinone Biosynthesis: 1, 1
- Starch metabolism: 1, 1
- Alternate Carbon and Nitrogen source, Amines and Polyamines Metabolism: 1, 2
- Cellulose Metabolism: 1, 1
- Other function: 1, 1
- UTP/CTP de novo Synthesis: 1, 1
- Respiratory chain: 1, 0
- One carbon pool by folate: 1, 1
- Membrane Metabolism: 1, 0
- Glycogen Metabolism: 1, 1
- Terpenoid backbone biosynthesis: 1, 1
- Channel-type facilitator: 1, 5
- Anaplerotic Pathway: 1, 0
- Polyprenyl Metabolism: 1, 1
- Inositol phosphate metabolism: 1, 0
- Nicotinate and nicotinamide metabolism: 1, 1
- Other: 1, 0
- Nitrite metabolism: 1, 1
- Photorespiration/Glyoxylate Degredation: 1, 0
- Folate biosynthesis: 1, 0
- Vitamin B6 metabolism: 1, 2
- Pyridoxine Metabolism: 1, 1
- Alternate Carbon source: 1, 0
- Carbon fixation: 1, 2
- Pentose and glucuronate interconversions: 1, 0
- Secondary transporters: 1, 0
- Oxidoreduction of electron transfer metabolites: 1, 1
- SUCC transport: 1, 1
- Lipopolysaccharide biosynthesis: 1, 1
- Cofactor and Prosthetic Group Metabolism: 1, 4
- Thiamine metabolism: 1, 1
- Aminosugar metabolism: 1, 1
- UREA CYCLE: 1, 0
- Transport, ABC system: 1, 5
- Aromatic Compounds Degradation, Toluene Pathway: 1, 0

Biomass reaction Biomass reaction: 0.000215957 10-Formyltetrahydrofolate + 0.497466 L-Alanine + 0.000215957 S-Adenosyl-L-methionine + 0.286451 L-Arginine + 0.233442 L-Asparagine + 0.233442 L-Aspartate + 52.4155 ATP + 0.00504062 Calcium + 0.00504062 Chloride + 0.000557809 Coenzyme A + 9.68419e-05 Co2+ + 0.129292 CTP + 0.000686609 Cu2+ + 0.0886878 L-Cysteine + 0.0253397 DATP + 0.0261638 DCTP + 0.0261638 DGTP + 0.0253397 DTTP + 0.000215957 Flavin adenine dinucleotide oxidized + 0.00650293 Fe2+ + 0.00756142 Fe3+ + 0.254849 L-Glutamine + 0.254849 L-Glutamate + 0.59329 Glycine + 0.208303 GTP + 47.0666 H2O + 0.0917461 L-Histidine + 0.281354 L-Isoleucine + 0.189029 Potassium + 0.436303 L-Leucine + 0.332324 L-Lysine + 0.148832 L-Methionine + 0.00840103 Magnesium + 0.000215957 5,10-Methylenetetrahydrofolate + 0.000669178 Mn2+ + 9.68419e-05 Menaquinol 8 + 0.00177318 Nicotinamide adenine dinucleotide + 0.000432883 Nicotinamide adenine dinucleotide phosphate + 0.179414 L-Phenylalanine + 0.214074 L-Proline + 0.000215957 Pyridoxal 5'-phosphate + 0.000215957 Riboflavin + 0.208977 L-Serine + 0.004201 Sulfate + 0.000215957 5,6,7,8-Tetrahydrofolate + 0.000215957 Thiamine diphosphate + 0.245675 L-Threonine + 0.0550478 L-Tryptophan + 0.133541 L-Tyrosine + 0.0968419 Undecaprenyl-diphospho-N-acetylmuramoyl-(N-acetylglucosamine)-L-ala-D-glu-meso-2,6-diaminopimeloyl-D-ala-D-ala + 0.139553 UTP + 0.409798 L-Valine + 0.000330231 Zinc => 52.2462 ADP + 52.2462 H+ + 52.242 Phosphate + 0.749462 Diphosphate